Organism: Geosporobacter ferrireducens. Proteins placed by automatic annotation (unreviewed entries).

Sub-pathway: dimethylallyl diphosphate from (2E)-4-hydroxy-3-methylbutenyl diphosphate
Step 1 of 1: 4-hydroxy-3-methylbut-2-enyl diphosphate reductase (EC 1.17.7.4). Genes: ispH (Gferi_00020, A0A1D8GB49)
  isopentenyl diphosphate + 2 oxidized [2Fe-2S]-[ferredoxin] + H2O = (2E)-4-hydroxy-3-methylbut-2-enyl diphosphate + 2 reduced [2Fe-2S]-[ferredoxin] + 2 H(+) [RHEA:24488]
  dimethylallyl diphosphate + 2 oxidized [2Fe-2S]-[ferredoxin] + H2O = (2E)-4-hydroxy-3-methylbut-2-enyl diphosphate + 2 reduced [2Fe-2S]-[ferredoxin] + 2 H(+) [RHEA:24825]
Step 1 of 1: 4-hydroxy-3-methylbut-2-enyl diphosphate reductase (EC 1.17.7.4). Genes: ispH (Gferi_27295, A0A1D8GQY0)
  dimethylallyl diphosphate + 2 oxidized [2Fe-2S]-[ferredoxin] + H2O = (2E)-4-hydroxy-3-methylbut-2-enyl diphosphate + 2 reduced [2Fe-2S]-[ferredoxin] + 2 H(+) [RHEA:24825]
  isopentenyl diphosphate + 2 oxidized [2Fe-2S]-[ferredoxin] + H2O = (2E)-4-hydroxy-3-methylbut-2-enyl diphosphate + 2 reduced [2Fe-2S]-[ferredoxin] + 2 H(+) [RHEA:24488]

Pathway: dimethylallyl diphosphate biosynthesis (isoprenoid biosynthesis) in Geosporobacter ferrireducens.
